Vesicle trafficking > post-Golgi trafficking > vesicle tethering > TRAPP-II complex-specific components > plant-specific component TRIPP
Brassica oleracea, MapMan bin assignment (PLAZA 5.0)

Identifier: 22.3.4.6.5
Parent bin: Vesicle trafficking > post-Golgi trafficking > vesicle tethering > TRAPP-II complex-specific components

Genes assigned to this bin (2):
- BolC1t04586H
- BolC3t17216H
